Familial hyperlipidemia type 2
Pan troglodytes pathway, WikiPathways WP5109
This pathway was inferred from Homo sapiens pathway WP5109.gpml (WP5109_r141688) with a 100.0% conversion rate.
Classified as: disease pathway; hepatocyte; familial combined hyperlipidemia; familial hypercholesterolemia; familial hyperlipidemia

Familial hyperlipidemias are grouped according to the Fredrickson classification. Type II familial hyperlipidemia is divided into 2 subtypes, IIa and IIb. 
IIa is linked with mutations in the LDL receptor (LDLR) or genes that regulate the LDL uptake. Therefore, we see an increase of LDL with type IIa familial hyperlipidemia. IIa can be subdivided into 4 different types. FHCL1 is caused by direct mutations of LDLR. FCHL1 has different associated phenotypes, caused by mutations in APOA2, EPHX2, and GHR.  FCHL2 is caused by mutations in APOB, which acts as a ligand for LDLR.  FHCL3 is caused by mutations in PCSK9 which binds to LDLR to inhibit LDL uptake. Lastly, FHCL4 is linked with mutations in LDLRAP1, which stimulates receptor binding.
Type IIB familial hyperlipidemia is known as familial combined hyperlipidemia. This type has shown an increase of both LDL and VLDL. Type IIB can be divided into 3 subtypes. FCHL1 is caused by mutations in USF1 which plays a role in transcription. However, it is unclear exactly how this is linked to lipid metabolism. HYPLIP2 is caused by mutations in APOB, which is linked to reduced LDL. APOB is also a primary apolipoprotein for VLDL. Lastly, FCHL3 is linked to LPL mutations, which is mostly linked to hydrolyzing VLDL into IDL.

Interactions (the order is not curated; it follows the arrows of the diagram):
1. EET leads to Lipid signaling (PMID 29298899)
2. EET leads to DHET (catalysed by EPHX2; PMID 29298899, 30420806)
3. EPHX2 leads to FHCL1 (PMID 14673705)
4. APOB leads to FCHL2 (PMID 24404629, 27809445)
5. APOB stimulates LDL (PMID 26725424)
6. APOB leads to HYPLIP2 (PMID 30307446)
7. LDL leads to LDLR (dashed line; Transport; PMID 31676439, 22461740)
8. LDLR leads to FHCL1 (PMID 24404629, 27809445)
9. LDLR leads to (Cholesterol, Triglyceride, Phospholipid) (dashed line; Transport; PMID 22461740)
10. PCSK9 inhibits LDLR (PMID 25110901)
11. PCSK9 leads to FHCL3 (PMID 24404629, 27809445)
12. LDLRAP1 stimulates LDLR (PMID 27809445)
13. LDLRAP1 leads to FHCL4 (PMID 24404629, 27809445)
14. GHR is converted to FHCL1 (PMID 12910492)
15. GHR inhibits HDL (PMID 12910492)
16. HDL is converted to IDL (catalysed by CETP; PMID 26247089, 23055695, 24426196)
17. HDL is converted to VLDL (catalysed by CETP; PMID 26247089, 23055695)
18. IDL is converted to LDL (catalysed by LIPC; PMID 26247089, 24426196)
19. IDL is converted to HDL (catalysed by CETP; PMID 26247089, 23055695, 24426196)
20. VLDL is converted to IDL (catalysed by GPIHBP1:LPL complex; PMID 26247089, 29100061)
21. VLDL is converted to HDL (catalysed by CETP; PMID 26247089, 23055695)
22. Familial hyperlipidemia leads to Type II A
23. Familial hyperlipidemia leads to Type II B
24. Type II A leads to Familial hypercholesterolemia
25. Familial hypercholesterolemia leads to FHCL1
26. Familial hypercholesterolemia leads to FCHL2
27. Familial hypercholesterolemia leads to FHCL3
28. Familial hypercholesterolemia leads to FHCL4
29. Type II B leads to Familial combined hyperlipidemia
30. Familial combined hyperlipidemia leads to FCHL1
31. Familial combined hyperlipidemia leads to HYPLIP2
32. Familial combined hyperlipidemia leads to FCHL3
33. Lipoprotein is converted to HDL (catalysed by APOA2:APOA4:APOA1:PLTP complex; PMID 30249788, 30333156, 28766509, 32120838, 31462513)
34. APOA2 leads to FHCL1 (PMID 12522687)
35. USF1 leads to Cellular transcription factor (PMID 18768914)
36. USF1 leads to FCHL1 (PMID 9537421)
37. Cholesterol is converted to HDL (catalysed by LCAT; PMID 28766509)
38. LPL binds GPIHBP1 (PMID 29100061)
39. LPL leads to FCHL3 (PMID 30307446)
40. GPIHBP1 is converted to GPIHBP1:LPL complex (PMID 29100061)

Genes and proteins (16): USF1, EPHX2, GHR, PCSK9, LDLRAP1, APOB, APOA2, APOA4, LIPC, APOA1, LCAT, LDLR, PLTP, LPL, GPIHBP1, CETP

Metabolites: DHET (CHEBI:64005), EET (CHEBI:64007), VLDL (CHEBI:39027), Cholesterol (CHEBI:16113), HDL (CHEBI:47775), LDL (CHEBI:47774), Lipoprotein (CHEBI:6495), IDL (CHEBI:132933), Triglyceride (CHEBI:17855), Phospholipid (CHEBI:16247)

Diagram labels: Legend; Gene/protein; Metabolite; Hepatocyte
Notes on components:
- FCHL3: Unclear what this subtypes is seperated on compared to the main class of combined hyperlipidemia. Wikidata is shared for both.
Literature for components:
- CETP: PMID 24426196
References:
- Pajukanta P et al. (1998) Linkage of familial combined hyperlipidaemia to chromosome 1q21-q23. Nat Genet. PMID 9537421
- Boughanem H et al. (2020) Association between theAPOA2rs3813627 Single Nucleotide Polymorphism and HDL and APOA1 Levels Through BMI. Biomedicines. PMID 32120838
- Lagace TA (2014) PCSK9 and LDLR degradation: regulatory mechanisms in circulation and in cells. Curr Opin Lipidol. PMID 25110901
- Liu M et al. (2019) N-terminal mutation of apoA-I and interaction with ABCA1 reveal mechanisms of nascent HDL biogenesis. J Lipid Res. PMID 30249788
- Rhainds D et al. (2004) The role of scavenger receptor class B type I (SR-BI) in lipid trafficking. defining the rules for lipid traders. Int J Biochem Cell Biol. PMID 14592533
- Morita SY (2016) Metabolism and Modification of Apolipoprotein B-Containing Lipoproteins Involved in Dyslipidemia and Atherosclerosis. Biol Pharm Bull. PMID 26725424
- Feingold KR (2000) Introduction to Lipids and Lipoproteins . PMID 26247089
- Edin ML et al. (2018) Epoxide hydrolase 1 (EPHX1) hydrolyzes epoxyeicosanoids and impairs cardiac recovery after ischemia. J Biol Chem. PMID 29298899
- Lucero D et al. (2020) Interleukin 10 promotes macrophage uptake of HDL and LDL by stimulating fluid-phase endocytosis. Biochim Biophys Acta Mol Cell Biol Lipids. PMID 31676439
- Todur SP et al. (2013) Association of CETP and LIPC Gene Polymorphisms with HDL and LDL Sub-fraction Levels in a Group of Indian Subjects: A Cross-Sectional Study. Indian J Clin Biochem. PMID 24426196
- Huang A et al. (2018) Sexually Dimorphic Regulation of EET Synthesis and Metabolism: Roles of Estrogen. Front Pharmacol. PMID 30420806
- Obinata H et al. (2019) Identification of ApoA4 as a sphingosine 1-phosphate chaperone in ApoM- and albumin-deficient mice. J Lipid Res. PMID 31462513
- Takada D et al. (2003) Growth hormone receptor variant (L526I) modifies plasma HDL cholesterol phenotype in familial hypercholesterolemia: intra-familial association study in an eight-generation hyperlipidemic kindred. Am J Med Genet A. PMID 12910492
- . PMID 27809445
- Wood MA et al. (2009) USF1/2 transcription factor DNA-binding activity is induced during rat Sertoli cell differentiation. Biol Reprod. PMID 18768914
- Tosheska Trajkovska K et al. (2017) High-density lipoprotein metabolism and reverse cholesterol transport: strategies for raising HDL cholesterol. Anatol J Cardiol. PMID 28766509
- Goldberg AS et al. (2012) Cholesteryl ester transfer protein inhibitors for dyslipidemia: focus on dalcetrapib. Drug Des Devel Ther. PMID 23055695
- Takada D et al. (2002) Interaction between the LDL-receptor gene bearing a novel mutation and a variant in the apolipoprotein A-II promoter: molecular study in a 1135-member familial hypercholesterolemia kindred. J Hum Genet. PMID 12522687
- Go GW et al. (2012) Low-density lipoprotein receptor (LDLR) family orchestrates cholesterol homeostasis. Yale J Biol Med. PMID 22461740
- Youngblom E et al. (1993) Familial Hypercholesterolemia . PMID 24404629
- Bello-Chavolla OY et al. (2018) FAMILIAL COMBINED HYPERLIPIDEMIA: CURRENT KNOWLEDGE, PERSPECTIVES, AND CONTROVERSIES. Rev Invest Clin. PMID 30307446
- Ayhan H et al. (2017) SCARB1Gene Polymorphisms and HDL Subfractions in Coronary Artery Disease. In Vivo. PMID 28882953
- Burnett JR et al. (1993) Familial Lipoprotein Lipase Deficiency . PMID 20301485
- Sato K et al. (2004) Soluble epoxide hydrolase variant (Glu287Arg) modifies plasma total cholesterol and triglyceride phenotype in familial hypercholesterolemia: intrafamilial association study in an eight-generation hyperlipidemic kindred. J Hum Genet. PMID 14673705
- Geller AS et al. (2018) Genetic and secondary causes of severe HDL deficiency and cardiovascular disease. J Lipid Res. PMID 30333156
- Gaudet D et al. (2014) Targeting APOC3 in the familial chylomicronemia syndrome. N Engl J Med. PMID 25470695
- Wolska A et al. (2017) Apolipoprotein C-II: New findings related to genetics, biochemistry, and role in triglyceride metabolism. Atherosclerosis. PMID 29100061